Isopentenyl diphosphate biosynthesis via mevalonate pathway in Methanospirillum hungatei JF-1

Class: Isoprenoid biosynthesis. Proteins placed by automatic annotation (unreviewed entries).

Sub-pathway: isopentenyl diphosphate from (R)-mevalonate
Step 1 of 3: mevalonate kinase (EC 2.7.1.36). Genes: mvk (Mhun_2890, Q2FTN9)
  (R)-mevalonate + ATP = (R)-5-phosphomevalonate + ADP + H(+) [RHEA:17065]
